MapMan bin: Protein homeostasis > ubiquitin-proteasome system > 26S proteasome > 20S core particle > beta-type components > component beta type-7
Species: Ananas comosus
Database: MapMan bin assignment (PLAZA 5.0)
Identifier: 19.2.5.1.2.7
Parent bin: Protein homeostasis > ubiquitin-proteasome system > 26S proteasome > 20S core particle > beta-type components

Genes assigned to this bin (1):
- Aco004703
